L-tryptophan biosynthesis in Halobacillus litoralis

Class: Amino-acid biosynthesis. Proteins placed by automatic annotation (unreviewed entries).

Sub-pathway: L-tryptophan from chorismate
Step 1 of 5: anthranilate synthase (EC 4.1.3.27). Genes: trpE (HLI_06505, A0A410MB37), trpE (GLV98_15945, A0A845EII4)
  chorismate + L-glutamine = anthranilate + pyruvate + L-glutamate + H(+) [RHEA:21732]
Step 2 of 5: anthranilate phosphoribosyltransferase (EC 2.4.2.18). Genes: trpD (HLI_06500, A0A410MAV9), trpD (GLV98_15950, A0A845EA21)
  N-(5-phospho-beta-D-ribosyl)anthranilate + diphosphate = 5-phospho-alpha-D-ribose 1-diphosphate + anthranilate [RHEA:11768]
Step 3 of 5: phosphoribosylanthranilate isomerase (EC 5.3.1.24). Genes: trpF (HLI_06490, A0A410MB30), trpF (GLV98_15960, A0A845EH42)
  N-(5-phospho-beta-D-ribosyl)anthranilate = 1-(2-carboxyphenylamino)-1-deoxy-D-ribulose 5-phosphate [RHEA:21540]
Step 4 of 5: indole-3-glycerol-phosphate synthase (EC 4.1.1.48). Genes: trpC (HLI_06495, A0A410MAY2), trpC (GLV98_15955, A0A845E6V1)
  1-(2-carboxyphenylamino)-1-deoxy-D-ribulose 5-phosphate + H(+) = (1S,2R)-1-C-(indol-3-yl)glycerol 3-phosphate + CO2 + H2O [RHEA:23476]
Step 5 of 5: tryptophan synthase (EC 4.2.1.20). Genes: trpA (HLI_06480, A0A410MAY3), trpB (HLI_06485, A0A410MIP5), trpB (GLV98_15965, A0A845E7R6), trpA (GLV98_15970, A0A845E8I4)
  (1S,2R)-1-C-(indol-3-yl)glycerol 3-phosphate + L-serine = D-glyceraldehyde 3-phosphate + L-tryptophan + H2O [RHEA:10532]
